Organism: Liquorilactobacillus capillatus DSM 19910. Proteins placed by automatic annotation (unreviewed entries).

Other members. Genes: efp (FC81_GL000542, A0A0R1M552), efp (FC81_GL001464, A0A0R1M955)

Pathway: polypeptide chain elongation (protein biosynthesis) in Liquorilactobacillus capillatus DSM 19910.
